Glyoxylate cycle in Rhodovulum strictum

Class: Carbohydrate metabolism. Proteins placed by automatic annotation (unreviewed entries).

Sub-pathway: (S)-malate from isocitrate
Step 2 of 2: malate synthase (EC 2.3.3.9). Genes: glcB (GH815_04040, A0A844B1A8)
  glyoxylate + acetyl-CoA + H2O = (S)-malate + CoA + H(+) [RHEA:18181]
